Organism: Chromohalobacter israelensis DSM 3043. Proteins placed by automatic annotation (unreviewed entries).

Sub-pathway: glycolate from 2-phosphoglycolate
Step 1 of 1: phosphoglycolate phosphatase (EC 3.1.3.18). Genes: gph (Csal_2324, Q1QV34)
  2-phosphoglycolate + H2O = glycolate + phosphate [RHEA:14369]

Pathway: glycolate biosynthesis (organic acid metabolism) in Chromohalobacter israelensis DSM 3043.
